Coenzyme A biosynthesis in Stieleria marina

Class: Cofactor biosynthesis. Proteins placed by automatic annotation (unreviewed entries).

Sub-pathway: CoA from (R)-pantothenate
Step 1 of 5: pantothenate kinase (EC 2.7.1.33). Genes: coaX (K239x_55370, A0A517P2B1)
  (R)-pantothenate + ATP = (R)-4'-phosphopantothenate + ADP + H(+) [RHEA:16373]
Step 4 of 5: pantetheine-phosphate adenylyltransferase (EC 2.7.7.3). Genes: coaD (K239x_20930, A0A517NSN1)
  (R)-4'-phosphopantetheine + ATP + H(+) = 3'-dephospho-CoA + diphosphate [RHEA:19801]
Step 5 of 5: dephospho-CoA kinase (EC 2.7.1.24). Genes: coaE (K239x_17600, A0A517NRU1)
  3'-dephospho-CoA + ATP = ADP + CoA + H(+) [RHEA:18245]
